Organism: Mycolicibacterium vulneris. Proteins placed by automatic annotation (unreviewed entries).

Sub-pathway: L-seryl-tRNA(Sec) from L-serine and tRNA(Sec)
Step 1 of 1: serine--tRNA ligase (EC 6.1.1.11). Genes: serS (B8W69_16980, A0A1X2KXP8)
  tRNA(Sec) + L-serine + ATP = L-seryl-tRNA(Sec) + AMP + diphosphate + H(+) [RHEA:42580]
  tRNA(Ser) + L-serine + ATP = L-seryl-tRNA(Ser) + AMP + diphosphate + H(+) [RHEA:12292]

Sub-pathway: selenocysteinyl-tRNA(Sec) from L-seryl-tRNA(Sec) (bacterial route)
Step 1 of 1: L-seryl-tRNA(Sec) selenium transferase (EC 2.9.1.1). Genes: selA (B8W69_15785, A0A1X2KZJ7)
  L-seryl-tRNA(Sec) + selenophosphate + H(+) = L-selenocysteinyl-tRNA(Sec) + phosphate [RHEA:22728]

Pathway: selenocysteinyl-tRNA(Sec) biosynthesis (aminoacyl-trna biosynthesis) in Mycolicibacterium vulneris.
